One subsystem of EMBL GEMs Acinetobacter soli GFJ2, a genome-scale metabolic model of Acinetobacter soli GFJ2: 5 reactions and 4 genes.
The model file names no subsystems; reactions are grouped by the subsystem or pathway that their identifiers have in BiGG, VMH, KEGG or MetaCyc, so a group may be only a fragment of its pathway.

1. Acetyl CoA C acyltransferase  decanoyl CoA, EC 2.3.1.16
   Acetyl-CoA + Decanoyl CoA <=> 3-Oxododecanoyl-CoA + CoA  (cytosol)
   Genes: WP_076033648.1

2. Acetyl CoA C acyltransferase  dodecanoyl CoA
   Acetyl-CoA + Dodecanoyl CoA n C120CoA <=> 3-Oxotetradecanoyl-CoA + CoA  (cytosol)
   Genes: WP_076033648.1

3. Acyl CoA dehydrogenase  2 methylbutnoyl CoA, EC 1.3.99.2
   O2 + 2 2-Methylbutanoyl-CoA => 2 H2O + 2 Trans-2-Methylbut-2-enoyl-CoA  (cytosol)
   Genes: KCV09_RS09885 [WP_004932631_1] or WP_076032414.1

4. Acyl CoA dehydrogenase  decanoyl CoA, EC 1.1.1, 1.3.99.3
   NAD+ + Decanoyl CoA <=> Trans-Dec-2-enoyl-CoA + H+ + NADH  (cytosol)
   Genes: WP_076032414.1 or WP_076033071.1

5. Acyl CoA dehydrogenase  dodecanoyl CoA
   NAD+ + Dodecanoyl CoA n C120CoA <=> H+ + NADH + Trans Dodec 2 enoyl CoA  (cytosol)
   Genes: WP_076032414.1 or WP_076033071.1

Genes: WP_076033648.1, KCV09_RS09885, WP_076032414.1, WP_076033071.1

Subsystem: Lipids